MapMan bin: Phytohormone action > ethylene > perception and signal transduction > receptor protein (ETR/ERS)
Species: Eragrostis curvula
Database: MapMan bin assignment (PLAZA 5.0)
Identifier: 11.5.2.1
Parent bin: Phytohormone action > ethylene > perception and signal transduction

Genes assigned to this bin (6):
EJB05_04997, EJB05_19164, EJB05_24837, EJB05_33566, EJB05_47170, EJB05_47195
